A KEGG organism pathway
Organism: Cytobacillus firmus (Prokaryotes > Bacteria > Bacilli > Cytobacillus)
Projected from a reference pathway through KEGG orthologs, so not all of it need apply to this organism.

## Reaction sequence 1
(1) D-Glucose 1-phosphate => dTDP-glucose. dTTP + D-Glucose 1-phosphate <=> Diphosphate + dTDP-glucose (R02328, EC 2.7.7.24). Catalysed by glucose-1-phosphate thymidylyltransferase: NAF01_12325.
(2) dTDP-glucose => dTDP-4-oxo-6-deoxy-D-glucose. dTDP-glucose <=> dTDP-4-oxo-6-deoxy-D-glucose + H2O (R06513, EC 4.2.1.46). Catalysed by dTDP-glucose 4,6-dehydratase: rfbB (NAF01_12320).
(3) dTDP-4-oxo-6-deoxy-D-glucose <=> dTDP-4-dehydro-beta-L-rhamnose (R06514, EC 5.1.3.13). Catalysed by dTDP-4-dehydrorhamnose 3,5-epimerase: NAF01_12310.
(4) dTDP-4-dehydro-beta-L-rhamnose => dTDP-L-rhamnose. dTDP-L-rhamnose + NADP+ <=> dTDP-4-dehydro-beta-L-rhamnose + NADPH + H+ (R02777, EC 1.1.1.133). Catalysed by dTDP-4-dehydrorhamnose reductase: rfbD (NAF01_12315).

## Compounds on the reference map, across all species
D-Glucose 1-phosphate; dTDP-4-dehydro-beta-L-rhamnose; dTDP-glucose; dTDP-6-deoxy-beta-L-talose; dTDP-L-rhamnose; dTDP-4-amino-4,6-dideoxy-D-glucose; dTDP-D-glucuronate; dTDP-3,4-dioxo-2,6-dideoxy-D-glucose; dTDP-D-fucose; dTDP-4-dimethylamino-4,6-dideoxy-5-C-methyl-D-allose; dTDP-4-oxo-5-C-methyl-L-rhamnose; dTDP-4-amino-4,6-dideoxy-5-C-methyl-D-allose; dTDP-4-oxo-6-deoxy-D-glucose; dTDP-3-oxo-6-deoxy-D-glucose; dTDP-3-oxo-4,6-dideoxy-D-glucose; dTDP-3-amino-3,4,6-trideoxy-D-glucose; dTDP-D-desosamine; dTDP-6-deoxy-D-allose; dTDP-3-methyl-4-oxo-2,6-dideoxy-L-allose; dTDP-L-mycarose; Maltol; dTDP-L-megosamine; dTDP-L-olivose; dTDP-L-oleandrose; dTDP-4-oxo-2,6-dideoxy-D-glucose; dTDP-3-amino-3,6-dideoxy-D-glucose; dTDP-4-oxo-6-deoxy-D-allose; dTDP-4-oxo-2,6-dideoxy-L-mannose; dTDP-4-oxo-2,6-dideoxy-D-allose; dTDP-D-mycaminose; dTDP-3-amino-2,3,6-trideoxy-4-keto-D-glucose; dTDP-5-dimethyl-L-lyxose; dTDP-3-oxo-2,6-dideoxy-D-glucose; dTDP-2,6-dideoxy-D-kanosamine; dTDP-D-angolosamine; dTDP-4-oxo-2,3,6-trideoxy-D-glucose; dTDP-4-amino-2,3,4,6-tetradeoxy-D-glucose; dTDP-D-forosamine; dTDP-3-methyl-4-oxo-2,6-dideoxy-D-glucose; dTDP-3-amino-3,6-dideoxy-alpha-D-galactopyranose; dTDP-3-dimethylamino-3,6-dideoxy-alpha-D-galactopyranose; dTDP-3-dehydro-6-deoxy-alpha-D-galactopyranose; dTDP-3-acetamido-3,6-dideoxy-alpha-D-galactopyranose; dTDP-alpha-D-fucofuranose; dTDP-3-O-methyl-4-oxo-2,6-dideoxy-L-mannose; dTDP-3-N,N-dimethylamino-2,3,6-trideoxy-4-keto-D-glucose; dTDP-3-N,N-dimethylamino-4-oxo-2,3,6-trideoxy-L-allose; dTDP-4-hydroxyamino-4,6-dideoxy-alpha-D-glucose; dTDP-4-deoxy-4-thio-alpha-D-digitoxose; dTDP-3-O-methyl-beta-L-rhamnose; dTDP-4-oxo-alpha-D-xylose; dTDP-4-oxo-2-deoxy-alpha-D-pentos-2-ene; dTDP-4-oxo-2-deoxy-beta-L-xylose; dTDP-4-amino-2,4-dideoxy-beta-L-xylose; dTDP-4-methylamino-2,4-dideoxy-beta-L-xylose; dTDP-4-ethylamino-3-O-methyl-2,4-dideoxy-L-threo-pentopyranose; dTDP-3-methyl-4-oxo-alpha-D-ribopyranose; dTDP-madurosamine

This pathway is Polyketide sugar unit biosynthesis - Cytobacillus firmus.
KEGG pathway cfir00523
Class: Metabolism > Metabolism of terpenoids and polyketides

## Modules complete in this genome
  dTDP-L-Rha biosynthesis, Glc-1P => dTDP-L-Rha (M00793)

## Related pathways
  Novobiocin biosynthesis; Amino sugar and nucleotide sugar metabolism; Streptomycin biosynthesis
